Purine synthesis in Bacteroides clarus ERR2230074
Subsystem of AGORA2 Bacteroides clarus ERR2230074, a genome-scale metabolic model of Bacteroides clarus ERR2230074, version 2.01. It holds 12 reactions and 12 genes.

1. adenylsuccinate lyase, EC 4.3.2.2
   N6-(1,2-Dicarboxyethyl)-AMP <=> AMP + Fumarate  (cytosol)
   Genes: ERR2230074.contigs.RAST.CDS.3187

2. adenylosuccinate lyase, EC 4.3.2.2
   (S)-2-[5-Amino-1-(5-phospho-D-ribosyl)imidazole-4-carboxamido]succinate <=> 5-Amino-1-(5-Phospho-D-ribosyl)imidazole-4-carboxamide + Fumarate  (cytosol)
   Genes: ERR2230074.contigs.RAST.CDS.3187

3. Phosphoribosylaminoimidazolecarboxamide Formyltransferase, EC 2.1.2.3
   10-Formyltetrahydrofolate + 5-Amino-1-(5-Phospho-D-ribosyl)imidazole-4-carboxamide <=> 5-Formamido-1-(5-phospho-D-ribosyl)imidazole-4-carboxamide + 5,6,7,8-Tetrahydrofolate  (cytosol)
   Genes: (ERR2230074.contigs.RAST.CDS.519 or ERR2230074.contigs.RAST.CDS.249) and (ERR2230074.contigs.RAST.CDS.519 or ERR2230074.contigs.RAST.CDS.249)

4. IMP Cyclohydrolase, EC 2.1.2.3, 3.5.4.10
   H2O + IMP <=> 5-Formamido-1-(5-phospho-D-ribosyl)imidazole-4-carboxamide  (cytosol)
   Genes: (ERR2230074.contigs.RAST.CDS.519 or ERR2230074.contigs.RAST.CDS.249) and (ERR2230074.contigs.RAST.CDS.519 or ERR2230074.contigs.RAST.CDS.249)

5. Glutamine Phosphoribosyldiphosphate Amidotransferase, EC 2.4.2.14
   L-glutamine + H2O + 5-Phospho-alpha-D-ribose 1-diphosphate => L-glutamate + Diphosphate + 5-Phospho-beta-D-ribosylamine  (cytosol)
   Genes: ERR2230074.contigs.RAST.CDS.2379 or ERR2230074.contigs.RAST.CDS.2727

6. phosphoribosylglycinamide synthetase, EC 6.3.4.13
   ATP + Glycine + 5-Phospho-beta-D-ribosylamine => ADP + N1-(5-Phospho-D-ribosyl)glycinamide + H+ + phosphate  (cytosol)
   Genes: ERR2230074.contigs.RAST.CDS.1643

7. phosphoribosylglycinamide formyltransferase, irreversible, EC 2.1.2.2
   10-Formyltetrahydrofolate + N1-(5-Phospho-D-ribosyl)glycinamide => N2-Formyl-N1-(5-phospho-D-ribosyl)glycinamide + H+ + 5,6,7,8-Tetrahydrofolate  (cytosol)
   Genes: ERR2230074.contigs.RAST.CDS.1133

8. Phosphoribosylformylglycinamidine Synthase, EC 6.3.5.3
   ATP + N2-Formyl-N1-(5-phospho-D-ribosyl)glycinamide + L-glutamine + H2O => ADP + 2-(Formamido)-N1-(5-phospho-D-ribosyl)acetamidine + L-glutamate + H+ + phosphate  (cytosol)
   Genes: unknown gene and ERR2230074.contigs.RAST.CDS.2849 and ERR2230074.contigs.RAST.CDS.2849

9. phosphoribosylaminoimidazole synthase, EC 6.3.3.1
   ATP + 2-(Formamido)-N1-(5-phospho-D-ribosyl)acetamidine => ADP + 5-amino-1-(5-phospho-D-ribosyl)imidazole + 2 H+ + phosphate  (cytosol)
   Genes: ERR2230074.contigs.RAST.CDS.3032

10. Phosphoribosylaminoimidazole carboxylase, EC 4.1.1.21
   5-amino-1-(5-phospho-D-ribosyl)imidazole + ATP + Bicarbonate => 5-amino-1-(5-phospho-D-ribosyl)imidazole-4-carboxylate + ADP + H+ + phosphate  (cytosol)
   Genes: ERR2230074.contigs.RAST.CDS.1768 and unknown gene

11. phosphoribosylaminoimidazolesuccinocarboxamide synthase, EC 6.3.2.6
   5-amino-1-(5-phospho-D-ribosyl)imidazole-4-carboxylate + L-aspartate + ATP => (S)-2-[5-Amino-1-(5-phospho-D-ribosyl)imidazole-4-carboxamido]succinate + ADP + H+ + phosphate  (cytosol)
   Genes: ERR2230074.contigs.RAST.CDS.3026

12. GAR transformylase-T, EC 2.1.2.-
   ATP + Formate + N1-(5-Phospho-D-ribosyl)glycinamide => ADP + N2-Formyl-N1-(5-phospho-D-ribosyl)glycinamide + H+ + phosphate  (cytosol)
   Genes: ERR2230074.contigs.RAST.CDS.2695

Genes: ERR2230074.contigs.RAST.CDS.3187, ERR2230074.contigs.RAST.CDS.519, ERR2230074.contigs.RAST.CDS.249, ERR2230074.contigs.RAST.CDS.1768, ERR2230074.contigs.RAST.CDS.1133, ERR2230074.contigs.RAST.CDS.2695, ERR2230074.contigs.RAST.CDS.2379, ERR2230074.contigs.RAST.CDS.2727, ERR2230074.contigs.RAST.CDS.1643, ERR2230074.contigs.RAST.CDS.3032, ERR2230074.contigs.RAST.CDS.3026, ERR2230074.contigs.RAST.CDS.2849